Menaquinone biosynthesis in Cercocebus atys

Class: Quinol/quinone metabolism. Proteins placed by automatic annotation (unreviewed entries).

Member: 4-hydroxybenzoate polyprenyltransferase (EC 2.5.1.39). Genes: ENSCATG00000028191.1 (A0A2K5L8G2)
  menadiol + (2E,6E,10E)-geranylgeranyl diphosphate = menaquinol-4 + diphosphate [RHEA:74083]
  all-trans-decaprenyl diphosphate + 4-hydroxybenzoate = 4-hydroxy-3-(all-trans-decaprenyl)benzoate + diphosphate [RHEA:44564]
